RNA processing > RNA surveillance > mRNA deadenylation-dependent decay > mRNA deadenylation > CCR4-NOT complex > component NOT4
Cenchrus purpureus, MapMan bin assignment (PLAZA 5.0)

Identifier: 16.4.2.1.2.6
Parent bin: RNA processing > RNA surveillance > mRNA deadenylation-dependent decay > mRNA deadenylation > CCR4-NOT complex

Genes assigned to this bin (8):
- GWHGAORA006440
- GWHGAORA006451
- GWHGAORA012062
- GWHGAORA034098
- GWHGAORA037018
- GWHGAORA040837
- GWHGAORA040906
- GWHGAORA052518
